# Galactose metabolism - Ciona intestinalis (yellow sea squirt)
KEGG pathway cin00052
Organism: Ciona intestinalis (yellow sea squirt) (Eukaryotes > Animals > other Chordates > Tunicates)
The steps and any description are KEGG's general ones. This genome's genes are matched to them by orthology.
Class: Metabolism > Carbohydrate metabolism

Galactose degradation, Leloir pathway, galactose => alpha-D-glucose-1P (module M00632, complete in this genome)
1. D-Galactose <=> alpha-D-Galactose (R10619, EC 5.1.3.3). Catalysed by aldose 1-epimerase: 100180579.
2. alpha-D-Galactose => alpha-D-Galactose 1-phosphate. ATP + alpha-D-Galactose <=> ADP + alpha-D-Galactose 1-phosphate (R01092, EC 2.7.1.6). Catalysed by galactokinase: 100177329.
3. alpha-D-Galactose 1-phosphate + UDP-glucose <=> UDP-alpha-D-galactose + D-Glucose 1-phosphate. UDP-glucose + alpha-D-Galactose 1-phosphate <=> D-Glucose 1-phosphate + UDP-alpha-D-galactose (R00955, EC 2.7.7.12). Catalysed by UDPglucose--hexose-1-phosphate uridylyltransferase: 100185725, 108950086.
4. UDP-alpha-D-galactose <=> UDP-glucose. UDP-glucose <=> UDP-alpha-D-galactose (R00291, EC 5.1.3.2). Catalysed by UDP-glucose 4-epimerase: 100177170, 100182970, 100183543, 100187024.

Further reactions
  UDP-alpha-D-galactose <=> UDP-alpha-D-galactofuranose (R00505, EC 5.4.99.9). Catalysed by UDP-galactopyranose mutase: 100179743, 113474273; UDP-galactopyranose mutase: 100178869.
  D-Galactose <=> Galactitol. D-Galactose + NADH + H+ <=> Galactitol + NAD+ (R01093, EC 1.1.1.21). Catalysed by aldehyde reductase: 100176226, 100176557, 100187155.
  D-Tagatose 6-phosphate <=> D-Tagatose 1,6-bisphosphate. D-Tagatose 6-phosphate + ATP <=> D-Tagatose 1,6-bisphosphate + ADP (R03236, EC 2.7.1.11). Catalysed by 6-phosphofructokinase 1: 100187197.
  D-Tagatose 6-phosphate <=> D-Tagatose 1,6-bisphosphate. CTP + D-Tagatose 6-phosphate <=> CDP + D-Tagatose 1,6-bisphosphate (R03237, EC 2.7.1.11). Catalysed by 6-phosphofructokinase 1: 100187197.
  D-Tagatose 6-phosphate <=> D-Tagatose 1,6-bisphosphate. UTP + D-Tagatose 6-phosphate <=> UDP + D-Tagatose 1,6-bisphosphate (R03238, EC 2.7.1.11). Catalysed by 6-phosphofructokinase 1: 100187197.
  D-Tagatose 6-phosphate <=> D-Tagatose 1,6-bisphosphate. ITP + D-Tagatose 6-phosphate <=> IDP + D-Tagatose 1,6-bisphosphate (R03239, EC 2.7.1.11). Catalysed by 6-phosphofructokinase 1: 100187197.
  D-Galactose <=> Galactitol. D-Galactose + NADPH + H+ <=> Galactitol + NADP+ (R01095, EC 1.1.1.21). Catalysed by aldehyde reductase: 100176226, 100176557, 100187155.
  UDP-alpha-D-galactose => Lactose. UDP-alpha-D-galactose + D-Glucose <=> UDP + Lactose (R00503, EC 2.4.1.22). Catalysed by beta-1,4-galactosyltransferase 1: 100175041, 100176804, 100185960; beta-1,4-galactosyltransferase 2: 100178997, 100182676, 100184328, b4galt (445802).
  Lactose => alpha-D-Glucose + D-Galactose. Lactose + H2O <=> alpha-D-Glucose + D-Galactose (R01678, EC 3.2.1.108). Catalysed by lactase-phlorizin hydrolase: 104266271.
  alpha-D-Glucose <=> alpha-D-Glucose 6-phosphate. ATP + alpha-D-Glucose <=> ADP + alpha-D-Glucose 6-phosphate (R01786, EC 2.7.1.1). Catalysed by hexokinase: 100177490, 100180240, 100187143.
  Sucrose => D-Glucose + D-Fructose. Sucrose + H2O <=> D-Fructose + D-Glucose (R00801, EC 3.2.1.20). Catalysed by alpha-glucosidase: 100179130; maltase-glucoamylase: 100175461; lysosomal alpha-glucosidase: 100187282.
  D-Glucose 1-phosphate <=> UDP-glucose. UTP + D-Glucose 1-phosphate <=> Diphosphate + UDP-glucose (R00289, EC 2.7.7.9). Catalysed by UTP--glucose-1-phosphate uridylyltransferase: 100184955.
  D-Glucose 1-phosphate <=> alpha-D-Glucose 6-phosphate (R00959, EC 5.4.2.2). Catalysed by phosphoglucomutase: 100178660; phosphoglucomutase / phosphopentomutase: 100185650.

Modules complete in this genome
  Galactose degradation, Leloir pathway, galactose => alpha-D-glucose-1P (M00632)
  UDP-Gal biosynthesis, Gal => UDP-Gal (M00554)
  UDP-Galf biosynthesis, UDP-Glc => UDP-Galf (M01004)
